Propanoyl-CoA degradation in Bradyrhizobium amphicarpaeae

Class: Metabolic intermediate metabolism. Proteins placed by automatic annotation (unreviewed entries).

Sub-pathway: succinyl-CoA from propanoyl-CoA
Step 1 of 3: propionyl-CoA carboxylase (EC 6.4.1.3). Genes: CIT40_18370 (A0A2U8PVD0)
  propanoyl-CoA + hydrogencarbonate + ATP = (S)-methylmalonyl-CoA + ADP + phosphate + H(+) [RHEA:23720]
